Organism: Tatumella ptyseos ATCC 33301. Proteins placed by automatic annotation (unreviewed entries).

Sub-pathway: dTMP from thymine
Step 1 of 2: thymidine phosphorylase (EC 2.4.2.4); pyrimidine-nucleoside phosphorylase (EC 2.4.2.2). Genes: deoA (GTPT_3336, A0A085J9B5)
  thymidine + phosphate = 2-deoxy-alpha-D-ribose 1-phosphate + thymine [RHEA:16037]

Pathway: dTMP biosynthesis via salvage pathway (pyrimidine metabolism) in Tatumella ptyseos ATCC 33301.
